Organism: Aurantiacibacter aquimixticola. Proteins placed by automatic annotation (unreviewed entries).

Member: D-alanine--D-alanine ligase (EC 6.3.2.4). Genes: ddl (D6201_06145, A0A419RT84)
  2 D-alanine + ATP = D-alanyl-D-alanine + ADP + phosphate + H(+) [RHEA:11224]
Member: UDP-N-acetylmuramate dehydrogenase (EC 1.3.1.98). Genes: murB (D6201_04600, A0A419RSF8), murB (D6201_06150, A0A419RWQ4)
  UDP-N-acetyl-alpha-D-muramate + NADP(+) = UDP-N-acetyl-3-O-(1-carboxyvinyl)-alpha-D-glucosamine + NADPH + H(+) [RHEA:12248]
Member: glutamate racemase (EC 5.1.1.3). Genes: murI (D6201_04235, A0A419RS90)
  L-glutamate = D-glutamate [RHEA:12813]
Member: UDP-N-acetylmuramoyl-L-alanine--D-glutamate ligase (EC 6.3.2.9). Genes: murD (D6201_06170, A0A419RT79)
  UDP-N-acetyl-alpha-D-muramoyl-L-alanine + D-glutamate + ATP = UDP-N-acetyl-alpha-D-muramoyl-L-alanyl-D-glutamate + ADP + phosphate + H(+) [RHEA:16429]
Member: UDP-N-acetylmuramate--L-alanine ligase (EC 6.3.2.8). Genes: murC (D6201_06155, A0A419RT89)
  UDP-N-acetyl-alpha-D-muramate + L-alanine + ATP = UDP-N-acetyl-alpha-D-muramoyl-L-alanine + ADP + phosphate + H(+) [RHEA:23372]
Member: UDP-N-acetylmuramoyl-L-alanyl-D-glutamate--2,6-diaminopimelate ligase (EC 6.3.2.13). Genes: murE (D6201_06185, A0A419RTC5)
  UDP-N-acetyl-alpha-D-muramoyl-L-alanyl-D-glutamate + meso-2,6-diaminopimelate + ATP = UDP-N-acetyl-alpha-D-muramoyl-L-alanyl-gamma-D-glutamyl-meso-2,6-diaminopimelate + ADP + phosphate + H(+) [RHEA:23676]
Member: peptidoglycan glycosyltransferase (EC 2.4.99.28). Genes: rodA (D6201_02835, A0A419RRP6), D6201_03750 (A0A419RS10), mtgA (D6201_06760, A0A419RTI9), D6201_10895 (A0A419RVH9), D6201_01395 (A0A419RWE2)
  [GlcNAc-(1->4)-Mur2Ac(oyl-L-Ala-gamma-D-Glu-L-Lys-D-Ala-D-Ala)](n)-di-trans,octa-cis-undecaprenyl diphosphate + beta-D-GlcNAc-(1->4)-Mur2Ac(oyl-L-Ala-gamma-D-Glu-L-Lys-D-Ala-D-Ala)-di-trans,octa-cis-undecaprenyl diphosphate = [GlcNAc-(1->4)-Mur2Ac(oyl-L-Ala-gamma-D-Glu-L-Lys-D-Ala-D-Ala)](n+1)-di-trans,octa-cis-undecaprenyl diphosphate + di-trans,octa-cis-undecaprenyl diphosphate + H(+) [RHEA:23708]
Member: UDP-N-acetylmuramoyl-tripeptide--D-alanyl-D-alanine ligase (EC 6.3.2.10). Genes: murF (D6201_06180, A0A419RT73)
  D-alanyl-D-alanine + UDP-N-acetyl-alpha-D-muramoyl-L-alanyl-gamma-D-glutamyl-meso-2,6-diaminopimelate + ATP = UDP-N-acetyl-alpha-D-muramoyl-L-alanyl-gamma-D-glutamyl-meso-2,6-diaminopimeloyl-D-alanyl-D-alanine + ADP + phosphate + H(+) [RHEA:28374]
Member: phospho-N-acetylmuramoyl-pentapeptide-transferase (EC 2.7.8.13). Genes: mraY (D6201_06175, A0A419RT74)
  UDP-N-acetyl-alpha-D-muramoyl-L-alanyl-gamma-D-glutamyl-meso-2,6-diaminopimeloyl-D-alanyl-D-alanine + di-trans,octa-cis-undecaprenyl phosphate = di-trans,octa-cis-undecaprenyl diphospho-N-acetyl-alpha-D-muramoyl-L-alanyl-D-glutamyl-meso-2,6-diaminopimeloyl-D-alanyl-D-alanine + UMP [RHEA:28386]
Member: undecaprenyldiphospho-muramoylpentapeptide beta-N-acetylglucosaminyltransferase (EC 2.4.1.227). Genes: murG (D6201_06160, A0A419RTA2)
  di-trans,octa-cis-undecaprenyl diphospho-N-acetyl-alpha-D-muramoyl-L-alanyl-D-glutamyl-meso-2,6-diaminopimeloyl-D-alanyl-D-alanine + UDP-N-acetyl-alpha-D-glucosamine = di-trans,octa-cis-undecaprenyl diphospho-[N-acetyl-alpha-D-glucosaminyl-(1->4)]-N-acetyl-alpha-D-muramoyl-L-alanyl-D-glutamyl-meso-2,6-diaminopimeloyl-D-alanyl-D-alanine + UDP + H(+) [RHEA:31227]
Other members. Genes: D6201_01985 (A0A419RR76), D6201_03000 (A0A419RRN1), D6201_07145 (A0A419RTQ7), D6201_07615 (A0A419RTY1), murJ (D6201_07715, A0A419RTZ1), D6201_08120 (A0A419RU98), D6201_04410 (A0A419RWM4)

Pathway: peptidoglycan biosynthesis (cell wall biogenesis) in Aurantiacibacter aquimixticola.
